Organism: Alginatibacterium sediminis. Proteins placed by automatic annotation (unreviewed entries).

Sub-pathway: 7,8-diaminononanoate from 8-amino-7-oxononanoate (SAM route)
Step 1 of 1: adenosylmethionine--8-amino-7-oxononanoate transaminase (EC 2.6.1.62). Genes: bioA (DBZ36_08270, A0A420EIE4)
  (8S)-8-amino-7-oxononanoate + S-adenosyl-L-methionine = S-adenosyl-4-methylsulfanyl-2-oxobutanoate + (7R,8S)-7,8-diammoniononanoate [RHEA:16861]

Sub-pathway: biotin from 7,8-diaminononanoate
Step 1 of 2: dethiobiotin synthase (EC 6.3.3.3). Genes: bioD (DBZ36_08250, A0A420EI79)
  (7R,8S)-7,8-diammoniononanoate + CO2 + ATP = (4R,5S)-dethiobiotin + ADP + phosphate + 3 H(+) [RHEA:15805]
Step 2 of 2: biotin synthase (EC 2.8.1.6). Genes: bioB (DBZ36_08265, A0A420EI77)
  (4R,5S)-dethiobiotin + (sulfur carrier)-SH + 2 reduced [2Fe-2S]-[ferredoxin] + 2 S-adenosyl-L-methionine = (sulfur carrier)-H + biotin + 2 5'-deoxyadenosine + 2 L-methionine + 2 oxidized [2Fe-2S]-[ferredoxin] [RHEA:22060]

Not placed at a step:
Member: malonyl-[acyl-carrier protein] O-methyltransferase (EC 2.1.1.197). Genes: bioC (DBZ36_08255, A0A420EIB0)
  malonyl-[ACP] + S-adenosyl-L-methionine = malonyl-[ACP] methyl ester + S-adenosyl-L-homocysteine [RHEA:17105]
Member: 8-amino-7-oxononanoate synthase (EC 2.3.1.47). Genes: bioF (DBZ36_08260, A0A420EI63)
  6-carboxyhexanoyl-[ACP] + L-alanine + H(+) = (8S)-8-amino-7-oxononanoate + holo-[ACP] + CO2 [RHEA:42288]

Pathway: biotin biosynthesis (cofactor biosynthesis) in Alginatibacterium sediminis.
